Heme A biosynthesis in Sulfitobacter mediterraneus

Class: Porphyrin-containing compound metabolism. Proteins placed by automatic annotation (unreviewed entries).

Sub-pathway: heme A from heme O
Step 1 of 1: heme a synthase (EC 1.17.99.9). Genes: ctaA (PM02_08360, A0A061SR44)
  Fe(II)-heme o + 2 A + H2O = Fe(II)-heme a + 2 AH2 [RHEA:63388]
